Organism: Calamus simplicifolius
Source: MapMan bin assignment (PLAZA 5.0)

Genes assigned to this bin (5):
CALSI_Maker00044974, CALSI_Maker00044952, CALSI_Maker00025443, CALSI_Maker00039361, CALSI_Maker00004731

MapMan bin: RNA biosynthesis > RNA polymerase II-dependent transcription > transcription co-activation > SAGA complex > HAT histone acetyltransferase module > component ADA2
Identifier: 15.3.4.3.1.2
Parent bin: RNA biosynthesis > RNA polymerase II-dependent transcription > transcription co-activation > SAGA complex > HAT histone acetyltransferase module
